Pathway: Exopolysaccharide biosynthesis - Nostoc punctiforme
KEGG pathway npu00543
Organism: Nostoc punctiforme (Prokaryotes > Bacteria > Cyanobacteriota > Nostoc)
The steps and any description are KEGG's general ones. This genome's genes are matched to them by orthology.
Class: Metabolism > Glycan biosynthesis and metabolism

Extracellular polysaccharides or exopolysaccharides (EPS) are diverse macromolecules synthesized by microorganisms and secreted into the surrounding environment. Major parts of biofilms for bacterial communities are formed by exopolysaccharides, such as colonic acid, alginate, Psl polysaccharide, poly-N-acetyl-glucosamine and vibrio polysaccharide. Other examples of EPSs include amylovoran and stewartan in plant-pathogenic bacteria, as well as industrially used xanthan.

## Genes
  Npun_R4342: glycosyl transferase, group 1 [K03208]
  Npun_F4013: glycosyl transferase, group 1 [K03208]
  Npun_R5612: transferase hexapeptide repeat containing protein [K03818; EC 2.3.1.-]
  Npun_R1229: glycosyl transferase, family 4 [K02851; EC 2.7.8.33, 2.7.8.35]
  Npun_R5406: serine O-acetyltransferase [K00640; EC 2.3.1.30]
  Npun_R5750: serine O-acetyltransferase [K00640; EC 2.3.1.30]
  Npun_F0427: serine O-acetyltransferase [K00640; EC 2.3.1.30]
  Npun_R4846: glycosyl transferase, family 2 [K16557; EC 2.4.-.-]
